Auxin transport

Organism: Corchorus olitorius
Source: Plant Reactome R-COL-8868860; GO: auxin transport (GO:0060918)

Inferred computationally, by protein orthology, from the curated rice pathway; names of forms and residue numbers follow that pathway's proteins.

Parent pathway: Hormone signaling, transport, and metabolism
Contains the pathways:
- Polar auxin transport

Members (sub-pathways included) (5): A0A1R3GC21, A0A1R3J1G8, A0A1R3JSK3, A0A1R3KMU7, A0A1R3KYA9